Organism: Bos taurus

## Reactions catalysed
Adenosine triphosphate + Sulfate => Adenosine phosphosulfate + Pyrophosphate
Adenosine triphosphate + Adenosine phosphosulfate => Adenosine diphosphate + Phosphoadenosine phosphosulfate

Enzyme or complex: Bifunctional 3'-phosphoadenosine 5'-phosphosulfate synthase 2 (3'-phosphoadenosine 5'-phosphosulfate synthase 2, PAPSS2, UniProt Q0VC88)